L-arginine degradation via AST pathway in Glycocaulis alkaliphilus

Class: Amino-acid degradation. Proteins placed by automatic annotation (unreviewed entries).

Sub-pathway: L-glutamate and succinate from L-arginine
Step 2 of 5: N-succinylarginine dihydrolase (EC 3.5.3.23). Genes: astB (X907_1251, A0A3T0E9B8)
  N(2)-succinyl-L-arginine + 2 H2O + 2 H(+) = N(2)-succinyl-L-ornithine + 2 NH4(+) + CO2 [RHEA:19533]
Step 4 of 5: succinylglutamate-semialdehyde dehydrogenase (EC 1.2.1.71). Genes: astD (X907_1250, A0A3T0E8Q4)
  N-succinyl-L-glutamate 5-semialdehyde + NAD(+) + H2O = N-succinyl-L-glutamate + NADH + 2 H(+) [RHEA:10812]
